Hexose metabolism in Mariniradius saccharolyticus AK6

Class: Carbohydrate metabolism. Proteins placed by automatic annotation (unreviewed entries).

Member: aldose 1-epimerase (EC 5.1.3.3). Genes: C943_01400 (M7XBY1), C943_04617 (M7XGR7)
  alpha-D-glucose = beta-D-glucose [RHEA:10264]
